Glycerol degradation via glycerol kinase pathway in Fuscibacter oryzae

Class: Polyol metabolism. Proteins placed by automatic annotation (unreviewed entries).

Sub-pathway: sn-glycerol 3-phosphate from glycerol
Step 1 of 1: glycerol kinase (EC 2.7.1.30). Genes: glpK (JI744_14025, A0A8J7SV73)
  glycerol + ATP = sn-glycerol 3-phosphate + ADP + H(+) [RHEA:21644]
